# RNA processing > pre-mRNA splicing > U1/U2/U4/U5-associated Sm accessory ribonucleoprotein complex > component Sm-E

Organism: Solanum lycopersicum
Source: MapMan bin assignment (PLAZA 5.0)

Genes assigned to this bin (2):
- LOC101247333 (uncharacterized LOC101247333)
- LOC101258239 (uncharacterized LOC101258239)

Identifier: 16.2.2.5
Parent bin: RNA processing > pre-mRNA splicing > U1/U2/U4/U5-associated Sm accessory ribonucleoprotein complex
